5-methoxycarbonylmethyl-2-thiouridine-tRNA biosynthesis in Thrips palmi

Class: tRNA modification. Proteins placed by automatic annotation (unreviewed entries).

Member: tRNA carboxymethyluridine synthase (EC 2.3.1.311). Genes: LOC117651919 (A0A6P9A3G9)
  uridine(34) in tRNA + acetyl-CoA + S-adenosyl-L-methionine + H2O = 5-(carboxymethyl)uridine(34) in tRNA + 5'-deoxyadenosine + L-methionine + CoA + 2 H(+) [RHEA:61020]
Other members. Genes: LOC117643583 (A0A6P8YFE6), LOC117644490 (A0A6P8YJ89), LOC117642745 (A0A6P8YJE5), LOC117644529 (A0A6P8Z087), LOC117645779 (A0A6P8ZNB7), LOC117649718 (A0A6P8ZTK2), LOC117651482 (A0A6P9A3Y4), LOC117652457 (A0A6P9A7J8), LOC117654010 (A0A6P9AKL8)
